# Bacterial chemotaxis - Pseudomonas yamanorum
KEGG pathway pym02030
Organism: Pseudomonas yamanorum (Prokaryotes > Bacteria > other Gammaproteobacteria > Pseudomonas)
Derived from the reference map by orthology, which does not show that the pathway is active here.
Class: Cellular Processes > Cell motility

Interactions and regulation (reference wiring, genes placed by orthology)
- AK972_1503 [cheA] activates AK972_1501 [cheY], AK972_1504 [cheB]/AK972_2807 [cheB] and AK972_0804 [cheV]/AK972_1315 [cheV]/AK972_1684 [cheV] by phosphorylation.
- AK972_1504 [cheB]/AK972_2807 [cheB] activates and inhibits AK972_0650 [mcp] group (AK972_0650 [mcp], AK972_0761 [mcp], AK972_1052 [mcp], AK972_1088 [mcp], AK972_1222 [mcp], AK972_1262 [mcp], AK972_1594 [mcp], AK972_1617 [mcp], AK972_2126 [mcp], AK972_2127 [mcp], AK972_2373 [mcp], AK972_2490 [mcp], AK972_2687 [mcp], AK972_3175 [mcp], AK972_3458 [mcp], AK972_3667 [mcp], AK972_3669 [mcp], AK972_4426 [mcp], AK972_4496 [mcp], AK972_5082 [mcp], AK972_5193 [mcp], AK972_5289 [mcp], AK972_5469 [mcp], AK972_5537 [mcp], AK972_5538 [mcp], AK972_5810 [mcp], AK972_6117 [mcp]) and AK972_0807 [aer]/AK972_4283 [aer] by demethylation.
- AK972_0807 [aer]/AK972_4283 [aer] activates the complex of AK972_1508 [cheW]/AK972_1509 [cheW] + AK972_1503 [cheA].
- AK972_0650 [mcp] group activates the complex of AK972_1508 [cheW]/AK972_1509 [cheW] + AK972_1503 [cheA].
- AK972_1501 [cheY] acts indirectly on the complex of AK972_1490 [fliN] + AK972_1489 [fliM] + AK972_1480 [fliG].
- The complex of AK972_1490 [fliN] + AK972_1489 [fliM] + AK972_1480 [fliG] acts indirectly on the complex of AK972_1505 [motA]/AK972_5411 [motA] + AK972_1506 [motB]/AK972_5410 [motB].
- AK972_1316 [cheR]/AK972_2806 [cheR] activates and inhibits AK972_0650 [mcp] group and AK972_0807 [aer]/AK972_4283 [aer] by methylation.
- AK972_1502 [cheZ] inhibits AK972_1501 [cheY] by dephosphorylation.
- AK972_1490 [fliN] inhibits AK972_1501 [cheY] by dephosphorylation.
- D-Ribose activates AK972_2066 [rbsB] group (AK972_2066 [rbsB], AK972_2927 [rbsB], AK972_3005 [rbsB], AK972_3825 [rbsB]).
- Dipeptide activates AK972_0673 [dppA] group (AK972_0673 [dppA], AK972_0675 [dppA], AK972_0676 [dppA], AK972_0677 [dppA], AK972_6094 [dppA]).

Genes
- AK972_0650: Methyl-accepting chemotaxis protein I (serine chemoreceptor protein) [K03406]
- AK972_0761: Methyl-accepting chemotaxis protein I (serine chemoreceptor protein) [K03406]
- AK972_1052: Methyl-accepting chemotaxis transducer [K03406]
- AK972_1088: Chemotactic transducer [K03406]
- AK972_1222: Methyl-accepting chemotaxis protein [K03406]
- AK972_1262: Methyl-accepting chemotaxis protein [K03406]
- AK972_1594: Methyl-accepting chemotaxis protein I (serine chemoreceptor protein) [K03406]
- AK972_1617: Methyl-accepting chemotaxis protein I (serine chemoreceptor protein) [K03406]
- AK972_2126: Methyl-accepting chemotaxis protein [K03406]
- AK972_2127: Methyl-accepting chemotaxis protein [K03406]
- AK972_2373: Methyl-accepting chemotaxis protein [K03406]
- AK972_2490: Methyl-accepting chemotaxis protein [K03406]
- AK972_2687: Methyl-accepting chemotaxis protein I (serine chemoreceptor protein) [K03406]
- AK972_3175: Methyl-accepting chemotaxis protein III (ribose and galactose chemoreceptor protein) [K03406]
- AK972_3458: Methyl-accepting chemotaxis protein [K03406]
- AK972_3667: Methyl-accepting chemotaxis protein I (serine chemoreceptor protein) [K03406]
- AK972_3669: Methyl-accepting chemotaxis protein [K03406]
- AK972_4426: Methyl-accepting chemotaxis protein I (serine chemoreceptor protein) [K03406]
- AK972_4496: Methyl-accepting chemotaxis protein I (serine chemoreceptor protein) [K03406]
- AK972_5082: Methyl-accepting chemotaxis protein [K03406]
- AK972_5193: Methyl-accepting chemotaxis protein I (serine chemoreceptor protein) [K03406]
- AK972_5289: Methyl-accepting chemotaxis protein I (serine chemoreceptor protein) [K03406]
- AK972_5469: Methyl-accepting chemotaxis protein I (serine chemoreceptor protein) [K03406]
- AK972_5537: Methyl-accepting chemotaxis protein I (serine chemoreceptor protein) [K03406]
- AK972_5538: Methyl-accepting chemotaxis protein I (serine chemoreceptor protein) [K03406]
- AK972_5810: Chemotactic transducer [K03406]
- AK972_6117: Methyl-accepting chemotaxis protein [K03406]
- AK972_0807: Aerotaxis sensor receptor protein [K03776]
- AK972_4283: Aerotaxis sensor receptor protein [K03776]
- AK972_2066: Xylose ABC transporter, periplasmic xylose-binding protein XylF [K10439]
- AK972_2927: Xylose ABC transporter, periplasmic xylose-binding protein XylF [K10439]
- AK972_3005: Ribose transport ATP-binding protein rbsA [K10439]
- AK972_3825: Ribose ABC transport system, periplasmic ribose-binding protein RbsB [K10439]
- AK972_0673: Dipeptide-binding ABC transporter, periplasmic substrate-binding component [K12368]
- AK972_0675: Dipeptide-binding ABC transporter, periplasmic substrate-binding component [K12368]
- AK972_0676: Dipeptide-binding ABC transporter, periplasmic substrate-binding component [K12368]
- AK972_0677: Dipeptide-binding ABC transporter, periplasmic substrate-binding component [K12368]
- AK972_6094: Dipeptide-binding ABC transporter, periplasmic substrate-binding component [K12368]
- AK972_1503: Signal transduction histidine kinase CheA [K03407; EC 2.7.13.3]
- AK972_1508: CheW domain protein [K03408]
- AK972_1509: Positive regulator of CheA protein activity (CheW) [K03408]
- AK972_1501: Chemotaxis regulator - transmits chemoreceptor signals to flagelllar motor components CheY [K03413]
- AK972_1502: Chemotaxis response - phosphatase CheZ [K03414]
- AK972_1504: Chemotaxis response regulator protein-glutamate methylesterase CheB [K03412; EC 3.1.1.61, 3.5.1.44]
- AK972_2807: Protein-glutamate methylesterase [K03412; EC 3.1.1.61, 3.5.1.44]
- AK972_0804: Chemotaxis protein CheV [K03415]
- AK972_1315: Chemotaxis protein CheV [K03415]
- AK972_1684: Chemotaxis protein CheV [K03415]
- AK972_1316: Chemotaxis protein methyltransferase CheR [K00575; EC 2.1.1.80]
- AK972_2806: Chemotaxis protein methyltransferase CheR [K00575; EC 2.1.1.80]
- AK972_1480: Flagellar motor switch protein FliG [K02410]
- AK972_1489: Flagellar motor switch protein FliM [K02416]
- AK972_1490: Flagellar motor switch protein FliN [K02417]
- AK972_1505: Flagellar motor rotation protein MotA [K02556]
- AK972_5411: Flagellar motor rotation protein MotA [K02556]
- AK972_1506: Flagellar motor rotation protein MotB [K02557]
- AK972_5410: Flagellar motor rotation protein MotB [K02557]
